Ligand: rnasel3
Organism: Danio rerio
Protein name: Ribonuclease-like 3

Receptors in cell-cell communication lists:
1. egfra: listed by ConnectomeDB2025; inferred from the human pair; PMID 29606349
2. plxnb2a.1: listed by ConnectomeDB2025; inferred from the human pair; PMID 29100074